One subsystem of AGORA2 Bacteroides acidifaciens ERR2221207, a genome-scale metabolic model of Bacteroides acidifaciens ERR2221207, version 2.01: 26 reactions and 15 genes.

reaction | equation | compartment | EC | gene rule | PMID
CDP-glycerol polyglycerophosphate glycerophosphotransferase | N-Acetyl-beta-D-mannosaminyl-1,4-N-acetyl-D- glucosaminyldiphosphoundecaprenol + 45 CDPglycerol ⇌ 45 CMP + 45 H+ + Prenol-45n teichoic acid | cytosol | - | ERR2221207.contigs.RAST.CDS.3479 and unknown gene | -
glucosamine-1-phosphate N-acetyltransferase | Acetyl-CoA + D-Glucosamine 1-phosphate → N-Acetyl-D-glucosamine 1-phosphate + CoA + H+ | cytosol | 2.3.1.157 | - | -
phosphoglucosamine mutase | D-Glucosamine 1-phosphate ⇌ D-Glucosamine 6-phosphate | cytosol | 5.4.2.10 | ERR2221207.contigs.RAST.CDS.3348 | -
DTDP-4-Dehydrorhamnose 3, 5-Epimerase | dTDP-4-dehydro-6-deoxy-alpha-D-glucose(2-) → dTDP-4-dehydro-6-deoxy-L-mannose(2-) | cytosol | 5.1.3.13 | ERR2221207.contigs.RAST.CDS.1677 | -
myristoyl-lipoteichoic acid synthesis (n=24), linked, N-acetylglucosamine substituted | Myristoyllipoteichoic acid (n=24), linked, unsubstituted + 24 UDP-N-acetyl-alpha-D-glucosamine(2-) ⇌ 24 H+ + Myristoyllipoteichoic acid (n=24), linked, N-acetyl-D-glucosamine + 24 UDP | cytosol | 2.7.8.- | ERR2221207.contigs.RAST.CDS.933 or ERR2221207.contigs.RAST.CDS.1917 or ERR2221207.contigs.RAST.CDS.848 | -
palmitoyl-lipoteichoic acid synthesis (n=24), linked, N-acetylglucosamine substituted | Palmitoyllipoteichoic acid (n=24), linked, unsubstituted + 24 UDP-N-acetyl-alpha-D-glucosamine(2-) ⇌ 24 H+ + Palmitoyllipoteichoic acid (n=24), linked, N-acetyl-D-glucosamine + 24 UDP | cytosol | 2.7.8.- | ERR2221207.contigs.RAST.CDS.848 or ERR2221207.contigs.RAST.CDS.1917 or ERR2221207.contigs.RAST.CDS.933 | -
stearoyl-lipoteichoic acid synthesis (n=24), linked, N-acetylglucosamine substituted | Stearoyllipoteichoic acid (n=24), linked, unsubstituted + 24 UDP-N-acetyl-alpha-D-glucosamine(2-) ⇌ 24 H+ + Stearoyllipoteichoic acid (n=24), linked, N-acetyl-D-glucosamine + 24 UDP | cytosol | 2.7.8.- | ERR2221207.contigs.RAST.CDS.1917 or ERR2221207.contigs.RAST.CDS.848 or ERR2221207.contigs.RAST.CDS.933 | -
anteisopentadecanoyl-lipoteichoic acid synthesis (n=24), linked, N-acetylglucosamine substituted | Anteisopentadecanoyllipoteichoic acid (n=24), linked, unsubstituted + 24 UDP-N-acetyl-alpha-D-glucosamine(2-) ⇌ Anteisopentadecanoyllipoteichoic acid (n=24), linked, N-acetyl-D-glucosamine + 24 H+ + 24 UDP | cytosol | 2.7.8.- | ERR2221207.contigs.RAST.CDS.848 or ERR2221207.contigs.RAST.CDS.1917 or ERR2221207.contigs.RAST.CDS.933 | -
anteisoheptadecanoyl-lipoteichoic acid synthesis (n=24), linked, N-acetylglucosamine substituted | Anteisoheptadecanoyllipoteichoic acid (n=24), linked, unsubstituted + 24 UDP-N-acetyl-alpha-D-glucosamine(2-) ⇌ Anteisoheptadecanoyllipoteichoic acid (n=24), linked, N-acetyl-D-glucosamine + 24 H+ + 24 UDP | cytosol | 2.7.8.- | ERR2221207.contigs.RAST.CDS.933 or ERR2221207.contigs.RAST.CDS.1917 or ERR2221207.contigs.RAST.CDS.848 | -
isotetradecanoyl-lipoteichoic acid synthesis (n=24), linked, N-acetylglucosamine substituted | Isotetradecanoyllipoteichoic acid (n=24), linked, unsubstituted + 24 UDP-N-acetyl-alpha-D-glucosamine(2-) ⇌ 24 H+ + Isotetradecanoyllipoteichoic acid (n=24), linked, N-acetyl-D-glucosamine + 24 UDP | cytosol | 2.7.8.- | ERR2221207.contigs.RAST.CDS.933 or ERR2221207.contigs.RAST.CDS.1917 or ERR2221207.contigs.RAST.CDS.848 | -
isopentadecanoyl-lipoteichoic acid synthesis (n=24), linked, N-acetylglucosamine substituted | Isopentadecanoyllipoteichoic acid (n=24), linked, unsubstituted + 24 UDP-N-acetyl-alpha-D-glucosamine(2-) ⇌ 24 H+ + Isopentadecanoyllipoteichoic acid (n=24), linked, N-acetyl-D-glucosamine + 24 UDP | cytosol | 2.7.8.- | ERR2221207.contigs.RAST.CDS.1917 or ERR2221207.contigs.RAST.CDS.848 or ERR2221207.contigs.RAST.CDS.933 | -
isohexadecanoyl-lipoteichoic acid synthesis (n=24), linked, N-acetylglucosamine substituted | Isohexadecanoyllipoteichoic acid (n=24), linked, unsubstituted + 24 UDP-N-acetyl-alpha-D-glucosamine(2-) ⇌ 24 H+ + Isohexadecanoyllipoteichoic acid (n=24), linked, N-acetyl-D-glucosamine + 24 UDP | cytosol | 2.7.8.- | ERR2221207.contigs.RAST.CDS.848 or ERR2221207.contigs.RAST.CDS.1917 or ERR2221207.contigs.RAST.CDS.933 | -
isoheptadecanoyl-lipoteichoic acid synthesis (n=24), linked, N-acetylglucosamine substituted | Isoheptadecanoyllipoteichoic acid (n=24), linked, unsubstituted + 24 UDP-N-acetyl-alpha-D-glucosamine(2-) ⇌ 24 H+ + Isoheptadecanoyllipoteichoic acid (n=24), linked, N-acetyl-D-glucosamine + 24 UDP | cytosol | 2.7.8.- | ERR2221207.contigs.RAST.CDS.1917 or ERR2221207.contigs.RAST.CDS.848 or ERR2221207.contigs.RAST.CDS.933 | -
UDP-N-acetylenolpyruvoylglucosamine reductase | H+ + NADPH + UDP-N-acetyl-3-O-(1-carboxyvinyl)-D-glucosamine → NADP+ + UDP-N-acetylmuramate | cytosol | 1.1.1.158 | ERR2221207.contigs.RAST.CDS.3681 | -
UDP-N-acetylmuramoyl-L-alanine synthetase | L-alanine + ATP + UDP-N-acetylmuramate → ADP + H+ + phosphate + UDP-N-acetylmuramoyl-L-alanine | cytosol | 6.3.2.8 | ERR2221207.contigs.RAST.CDS.4001 | -
UDP-N-acetylmuramoyl-L-alanyl-D-glutamate synthetase | ATP + D-Glutamate + UDP-N-acetylmuramoyl-L-alanine → ADP + H+ + phosphate + UDP-N-acetylmuramoyl-L-alanyl-D-glutamate | cytosol | 6.3.2.9 | ERR2221207.contigs.RAST.CDS.3998 | -
UDP-N-acetylmuramoyl-L-alanyl-D-glutamyl-meso-2,6-diaminopimelate synthetase | meso-2,6-Diaminoheptanedioate + ATP + UDP-N-acetylmuramoyl-L-alanyl-D-glutamate → ADP + H+ + phosphate + UDP-N-acetylmuramoyl-L-alanyl-D-gamma-glutamyl-meso-2,6-diaminopimelate | cytosol | 6.3.2.13 | ERR2221207.contigs.RAST.CDS.3996 | -
UDP-N-acetylmuramoyl-L-alanyl-D-glutamyl-meso-2,6-diaminopimeloyl-D-alanyl-D-alanine synthetase | D-Alanyl-D-alanine + ATP + UDP-N-acetylmuramoyl-L-alanyl-D-gamma-glutamyl-meso-2,6-diaminopimelate → ADP + H+ + phosphate + UDP-N-acetylmuramoyl-L-alanyl-D-glutamyl-meso-2,6-diaminopimeloyl-D-alanyl-D-alanine | cytosol | 6.3.2.15 | - | -
phospho-N-acetylmuramoyl-pentapeptide-transferase (meso-2,6-diaminopimelate) | Undecaprenyl phosphate + UDP-N-acetylmuramoyl-L-alanyl-D-glutamyl-meso-2,6-diaminopimeloyl-D-alanyl-D-alanine → Undecaprenyl-diphospho-N-acetylmuramoyl-L-alanyl-D-glutamyl-meso-2,6-diaminopimeloyl-D-alanyl-D-alanine + UMP | cytosol | 2.7.8.13 | ERR2221207.contigs.RAST.CDS.3997 | -
UDP-N-acetylglucosamine-N-acetylmuramyl-(pentapeptide)pyrophosphoryl-undecaprenol N-acetylglucosamine transferase | UDP-N-acetyl-alpha-D-glucosamine(2-) + Undecaprenyl-diphospho-N-acetylmuramoyl-L-alanyl-D-glutamyl-meso-2,6-diaminopimeloyl-D-alanyl-D-alanine → H+ + Undecaprenyl-diphospho-N-acetylmuramoyl-(N-acetylglucosamine)-L-ala-D-glu-meso-2,6-diaminopimeloyl-D-ala-D-ala + UDP | cytosol | 2.4.1.227 | ERR2221207.contigs.RAST.CDS.4000 | -
Peptidoglycan subunit synthesis | Peptidoglycan polymer (n-1 subunits) + H+ + Undecaprenyl-diphospho-N-acetylmuramoyl-(N-acetylglucosamine)-L-ala-D-glu-meso-2,6-diaminopimeloyl-D-ala-D-ala → Peptidoglycan polymer (n subunits) + CO2 + Undecaprenyl diphosphate | cytosol | - | - | -
undecaprenyl-diphosphatase | H2O + Undecaprenyl diphosphate → H+ + phosphate + Undecaprenyl phosphate | cytosol | 3.6.1.27 | ERR2221207.contigs.RAST.CDS.3797 | -
UDP-N-acetylglucosamine:undecaprenylphosphate N-acetylglucosamine -1-phosphate transferase | UDP-N-acetyl-alpha-D-glucosamine(2-) + Undecaprenyl phosphate → UMP + Undecaprenyl diphospho N-acetyl-glucosamine | cytosol | 2.7.8.33 | ERR2221207.contigs.RAST.CDS.848 or ERR2221207.contigs.RAST.CDS.1917 or ERR2221207.contigs.RAST.CDS.933 | -
phospho-N-acetylmuramoyl-pentapeptide-transferase (gamma-glutamate) | UDP-N-acetylmuramoyl-L-alanyl-gamma-D-glutamyl-L-lysyl-D-alanyl-D-alanine + Undecaprenyl phosphate → Undecaprenyl-diphospho-N-acetylmuramoyl-L-alanyl-gamma-D-glutamyl-L-lysyl-D-alanyl-D-alanine + UMP | cytosol | 2.7.8.13 | ERR2221207.contigs.RAST.CDS.3997 | -
UDP-N-acetylglucosamine-N-acetylmuramyl-(pentapeptide)pyrophosphoryl-undecaprenol N-acetylglucosamine transferase | Undecaprenyl-diphospho-N-acetylmuramoyl-L-alanyl-gamma-D-glutamyl-L-lysyl-D-alanyl-D-alanine + UDP-N-acetyl-alpha-D-glucosamine(2-) → H+ + Undecaprenyl-diphospho-N-acetylmuramoyl-(N-acetylglucosamine)-L-alanyl-gamma-D-glutamyl-L-lysyl-D-alanyl-D-alanine + UDP | cytosol | 2.4.1.227 | ERR2221207.contigs.RAST.CDS.4000 | -
Undecaprenyl diphosphate synthase | Farnesyl diphosphate + 8 Isopentenyl diphosphate → 8 Diphosphate + Undecaprenyl diphosphate | cytosol | 2.5.1.31 | ERR2221207.contigs.RAST.CDS.3889 or ERR2221207.contigs.RAST.CDS.3611 | -

Genes: ERR2221207.contigs.RAST.CDS.848, ERR2221207.contigs.RAST.CDS.1917, ERR2221207.contigs.RAST.CDS.933, ERR2221207.contigs.RAST.CDS.3479, ERR2221207.contigs.RAST.CDS.3997, ERR2221207.contigs.RAST.CDS.3348, ERR2221207.contigs.RAST.CDS.1677, ERR2221207.contigs.RAST.CDS.3996, ERR2221207.contigs.RAST.CDS.4000, ERR2221207.contigs.RAST.CDS.3998, ERR2221207.contigs.RAST.CDS.4001, ERR2221207.contigs.RAST.CDS.3681, ERR2221207.contigs.RAST.CDS.3797, ERR2221207.contigs.RAST.CDS.3889, ERR2221207.contigs.RAST.CDS.3611

Subsystem: Cell wall biosynthesis